Organism: Glycine max
Source: MapMan bin assignment (PLAZA 5.0)

Genes assigned to this bin (2):
- LOC100798019 (small heat shock protein, chloroplastic-like)
- LOC548078 (small heat shock protein, chloroplastic)

MapMan bin: Protein homeostasis > protein quality control > smallHsp holdase chaperone activities > class-P protein
Identifier: 19.1.8.11
Parent bin: Protein homeostasis > protein quality control > smallHsp holdase chaperone activities
